# Lysosome - Rathayibacter oskolensis
KEGG pathway roe04142
Organism: Rathayibacter oskolensis (Prokaryotes > Bacteria > Actinomycetota > Rathayibacter)
Derived from the reference map by orthology, which does not show that the pathway is active here.
Class: Cellular Processes > Transport and catabolism

[Genes]
Q0F99_04295: alpha-L-fucosidase [K01206; EC 3.2.1.51]
Q0F99_04315: alpha-L-fucosidase [K01206; EC 3.2.1.51]
Q0F99_09685: glycoside hydrolase family 2 protein [K01192; EC 3.2.1.25]
